One subsystem of EMBL GEMs Actinomadura formosensis NBRC 14204, a genome-scale metabolic model of Actinomadura formosensis NBRC 14204: 6 reactions and 10 genes.
The model file names no subsystems; reactions are grouped by the subsystem or pathway that their identifiers have in BiGG, VMH, KEGG or MetaCyc, so a group may be only a fragment of its pathway.

- ATP + CoA + Hexadecanoate (n-C16:0) => AMP + Palmitoyl-CoA (n-C16:0CoA) + Diphosphate in the cytosol. Fatty acid  CoA ligase  hexadecanoate (EC 6.2.1.3), encoded by WP_067793676.1 or WP_067794369.1 or WP_067795864.1 or WP_067797336.1 or WP_067798152.1 or WP_067798522.1 or WP_067800922.1 or WP_067801495.1 or WP_067805999.1 or WP_067807896.1.
- ATP + CoA + Hexadecenoate (n-C16:1) => AMP + Hexadecenoyl-CoA (n-C16:1CoA) + Diphosphate in the cytosol. Fatty acid  CoA ligase  hexadecenoate, encoded by WP_067793676.1 or WP_067797336.1 or WP_067800922.1 or WP_067801495.1 or WP_067807896.1.
- ATP + CoA + Octadecanoate (n-C18:0) => AMP + Diphosphate + Stearoyl-CoA (n-C18:0CoA) in the cytosol. Fatty acid  CoA ligase  octadecanoate (EC 6.2.1.3), encoded by WP_067807896.1.
- ATP + CoA + Octadecenoate (n-C18:1) => AMP + Octadecenoyl-CoA (n-C18:1CoA) + Diphosphate in the cytosol. Fatty acid  CoA ligase  octadecenoate, encoded by WP_067793676.1 or WP_067797336.1 or WP_067800922.1 or WP_067801495.1 or WP_067807896.1.
- ATP + CoA + Arachidic acid => AMP + Diphosphate + Arachidyl coenzyme A in the cytosol. Fatty-acid--CoA ligase, encoded by WP_067807896.1.
- ATP + CoA + Octanoate (n-C8:0) => AMP + Octanoyl-CoA (n-C8:0CoA) + Diphosphate in the cytosol. Fatty-acid--CoA ligase (octanoate) (EC 6.2.1.3), encoded by WP_067798152.1 or WP_067798522.1 or WP_067807896.1.

Subsystem: Fatty acid activation